AGORA2 Paeniclostridium sordellii SSCC33589: Pyrimidine synthesis
Organism: Paeniclostridium sordellii SSCC33589
22 reactions and 16 genes.
Reactions are grouped by the subsystem they have in other AGORA2 strains.

1. Carbamoyl-Phosphate Synthase (Glutamine-Hydrolysing) (CBPS), EC 6.3.5.5
   2 ATP + L-glutamine + Water + Bicarbonate -> 2 ADP + Carbamoyl phosphate + L-glutamate + 2 proton + hydrogenphosphate  (cytoplasm)
   Genes: Paeniclostridium_sordellii_SSCC33589__.RAST.CDS.3314 and Paeniclostridium_sordellii_SSCC33589__.RAST.CDS.3313

2. aspartate carbamoyltransferase (ASPCT), EC 2.1.3.2
   L-aspartate + Carbamoyl phosphate -> N-Carbamoyl-L-aspartate + proton + hydrogenphosphate  (cytoplasm)
   Genes: Paeniclostridium_sordellii_SSCC33589__.RAST.CDS.2985

3. Dihydroorotase (DHORTS), EC 3.5.2.3
   (S)-dihydroorotate + Water <-> N-Carbamoyl-L-aspartate + proton  (cytoplasm)
   Genes: Paeniclostridium_sordellii_SSCC33589__.RAST.CDS.2984

4. dihydoorotic acid dehydrogenase (quinone8) (DHORD2), EC 1.3.5.2
   (S)-dihydroorotate + Ubiquinone-8 -> Orotate + Ubiquinol-8  (cytoplasm)
   Genes: Paeniclostridium_sordellii_SSCC33589__.RAST.CDS.2982 and Paeniclostridium_sordellii_SSCC33589__.RAST.CDS.2983

5. Orotidine-5-phosphate pyrophosphate phosphoribosyltransferase (OROTPT), EC 2.4.2.10
   Orotate + 5-Phospho-alpha-D-ribose 1-diphosphate -> Orotidine 5-phosphate + Diphosphate  (cytoplasm)
   Genes: Paeniclostridium_sordellii_SSCC33589__.RAST.CDS.2981

6. Orotidine-5-Phosphate Decarboxylase (OMPDC), EC 4.1.1.23
   proton + Orotidine 5-phosphate -> Carbon dioxide + UMP  (cytoplasm)
   Genes: Paeniclostridium_sordellii_SSCC33589__.RAST.CDS.3312

7. dihydroorotic acid (menaquinone-8) (DHORD5), EC 1.3.5.2
   (S)-dihydroorotate + Menaquinone 8 -> Menaquinol 8 + Orotate  (cytoplasm)
   Genes: Paeniclostridium_sordellii_SSCC33589__.RAST.CDS.2982 and Paeniclostridium_sordellii_SSCC33589__.RAST.CDS.2983

8. Uridine Kinase (ATP:Uridine) (URIK1), EC 2.7.1.213, 2.7.1.48
   ATP + Uridine -> ADP + proton + UMP  (cytoplasm)
   Genes: Paeniclostridium_sordellii_SSCC33589__.RAST.CDS.2122 or Paeniclostridium_sordellii_SSCC33589__.RAST.CDS.3115

9. cytidine kinase (dCTP:Cytidine) (URIK10), EC 2.7.1.48
   Cytidine + dCTP -> CMP + dCDP + proton  (cytoplasm)
   Genes: Paeniclostridium_sordellii_SSCC33589__.RAST.CDS.2122

10. cytidine kinase (dUTP:Cytidine) (URIK11), EC 2.7.1.48
   Cytidine + dUTP -> CMP + dUDP + proton  (cytoplasm)
   Genes: Paeniclostridium_sordellii_SSCC33589__.RAST.CDS.2122

11. cytidine kinase (dATP:Cytidine) (URIK12), EC 2.7.1.48
   Cytidine + dATP -> CMP + dADP + proton  (cytoplasm)
   Genes: Paeniclostridium_sordellii_SSCC33589__.RAST.CDS.2122

12. cytidine kinase (dGTP:Cytidine) (URIK13), EC 2.7.1.48
   Cytidine + dGTP -> CMP + dGDP + proton  (cytoplasm)
   Genes: Paeniclostridium_sordellii_SSCC33589__.RAST.CDS.2122

13. cytidine kinase (dTTP:Cytidine) (URIK14), EC 2.7.1.48
   Cytidine + dTTP -> CMP + dTDP + proton  (cytoplasm)
   Genes: Paeniclostridium_sordellii_SSCC33589__.RAST.CDS.2122

14. uridine kinase (GTP:Uridine) (URIK2), EC 2.7.1.48
   GTP + Uridine -> GDP + proton + UMP  (cytoplasm)
   Genes: Paeniclostridium_sordellii_SSCC33589__.RAST.CDS.2122 or Paeniclostridium_sordellii_SSCC33589__.RAST.CDS.3115

15. uridine kinase (ITP:Uridine) (URIK3), EC 2.7.1.48
   ITP(3-) + Uridine -> proton + IDP(3-) + UMP  (cytoplasm)
   Genes: Paeniclostridium_sordellii_SSCC33589__.RAST.CDS.2122 or Paeniclostridium_sordellii_SSCC33589__.RAST.CDS.3115

16. uridine kinase (UTP:Uridine) (URIK4), EC 2.7.1.48
   Uridine + UTP -> proton + UDP + UMP  (cytoplasm)
   Genes: Paeniclostridium_sordellii_SSCC33589__.RAST.CDS.2122

17. uridine kinase (dCTP:Uridine) (URIK5), EC 2.7.1.48
   dCTP + Uridine -> dCDP + proton + UMP  (cytoplasm)
   Genes: Paeniclostridium_sordellii_SSCC33589__.RAST.CDS.2122

18. uridine kinase (dUTP:Uridine) (URIK6), EC 2.7.1.48
   dUTP + Uridine -> dUDP + proton + UMP  (cytoplasm)
   Genes: Paeniclostridium_sordellii_SSCC33589__.RAST.CDS.2122

19. uridine kinase (dATP:Uridine) (URIK7), EC 2.7.1.48
   dATP + Uridine -> dADP + proton + UMP  (cytoplasm)
   Genes: Paeniclostridium_sordellii_SSCC33589__.RAST.CDS.2122

20. uridine kinase (dGTP:Uridine) (URIK8), EC 2.7.1.48
   dGTP + Uridine -> dGDP + proton + UMP  (cytoplasm)
   Genes: Paeniclostridium_sordellii_SSCC33589__.RAST.CDS.2122

21. uridine kinase (dTTP:Uridine) (URIK9), EC 2.7.1.48
   dTTP + Uridine -> dTDP + proton + UMP  (cytoplasm)
   Genes: Paeniclostridium_sordellii_SSCC33589__.RAST.CDS.2122

22. yUMP synthetase (YUMPS), EC 4.2.1.70
   alpha-D-Ribose 5-phosphate + uracil <-> Water + Pseudouridine 5-phosphate  (cytoplasm)
   Genes: ((Paeniclostridium_sordellii_SSCC33589__.RAST.CDS.2427 or Paeniclostridium_sordellii_SSCC33589__.RAST.CDS.1070) and Paeniclostridium_sordellii_SSCC33589__.RAST.CDS.739) or unknown genes and Paeniclostridium_sordellii_SSCC33589__.RAST.CDS.1953 and Paeniclostridium_sordellii_SSCC33589__.RAST.CDS.3095 and unknown gene and Paeniclostridium_sordellii_SSCC33589__.RAST.CDS.2200)

Genes: Paeniclostridium_sordellii_SSCC33589__.RAST.CDS.2985, Paeniclostridium_sordellii_SSCC33589__.RAST.CDS.3314, Paeniclostridium_sordellii_SSCC33589__.RAST.CDS.3313, Paeniclostridium_sordellii_SSCC33589__.RAST.CDS.2982, Paeniclostridium_sordellii_SSCC33589__.RAST.CDS.2983, Paeniclostridium_sordellii_SSCC33589__.RAST.CDS.2984, Paeniclostridium_sordellii_SSCC33589__.RAST.CDS.3312, Paeniclostridium_sordellii_SSCC33589__.RAST.CDS.2981, Paeniclostridium_sordellii_SSCC33589__.RAST.CDS.2122, Paeniclostridium_sordellii_SSCC33589__.RAST.CDS.3115, Paeniclostridium_sordellii_SSCC33589__.RAST.CDS.2427, Paeniclostridium_sordellii_SSCC33589__.RAST.CDS.1070, Paeniclostridium_sordellii_SSCC33589__.RAST.CDS.739, Paeniclostridium_sordellii_SSCC33589__.RAST.CDS.1953, Paeniclostridium_sordellii_SSCC33589__.RAST.CDS.3095, Paeniclostridium_sordellii_SSCC33589__.RAST.CDS.2200